Chloroalkane and chloroalkene degradation - Limnospira fusiformis
KEGG pathway lfs00625
Organism: Limnospira fusiformis (Prokaryotes > Bacteria > Cyanobacteriota > Limnospira)
Genes are placed on KEGG's reference pathway by orthology. The organism may not use every step.
Class: Metabolism > Xenobiotics biodegradation and metabolism

Reactions:
  Chloroacetaldehyde => Chloroacetic acid. Chloroacetaldehyde + NAD+ + H2O <=> Chloroacetic acid + NADH + H+ (R05286, EC 1.2.1.3). Catalysed by aldehyde dehydrogenase (NAD+): HFV01_30410.
  trans-3-Chloro-2-propene-1-ol => trans-3-Chloroallyl aldehyde. trans-3-Chloro-2-propene-1-ol + NAD+ <=> trans-3-Chloroallyl aldehyde + NADH + H+ (R05233, EC 1.1.1.1). Catalysed by S-(hydroxymethyl)glutathione dehydrogenase / alcohol dehydrogenase: HFV01_14045; acetaldehyde dehydrogenase / alcohol dehydrogenase: adhE (HFV01_03035), adhE (HFV01_13775).
  trans-3-Chloroallyl aldehyde => trans-3-Chloroacrylic acid. trans-3-Chloroallyl aldehyde + H2O <=> trans-3-Chloroacrylic acid + 2 H+ (R05237, EC 1.2.1.3). Catalysed by aldehyde dehydrogenase (NAD+): HFV01_30410.
  cis-3-Chloro-2-propene-1-ol => cis-3-Chloroallyl aldehyde. cis-3-Chloro-2-propene-1-ol + NAD+ <=> cis-3-Chloroallyl aldehyde + NADH + H+ (R05234, EC 1.1.1.1). Catalysed by S-(hydroxymethyl)glutathione dehydrogenase / alcohol dehydrogenase: HFV01_14045; acetaldehyde dehydrogenase / alcohol dehydrogenase: adhE.
  cis-3-Chloroallyl aldehyde => cis-3-Chloroacrylic acid. cis-3-Chloroallyl aldehyde + H2O <=> cis-3-Chloroacrylic acid + 2 H+ (R05238, EC 1.2.1.3). Catalysed by aldehyde dehydrogenase (NAD+): HFV01_30410.
